Citrate cycle (TCA cycle) - Verrucomicrobia bacterium S94
KEGG pathway vbs00020
Organism: Verrucomicrobia bacterium S94 (Prokaryotes > Bacteria > Verrucomicrobiota > unclassified Verrucomicrobia)
Projected from a reference pathway through KEGG orthologs, so not all of it need apply to this organism.
Class: Metabolism > Carbohydrate metabolism

The citrate cycle (TCA cycle, Krebs cycle) is an important aerobic pathway for the final steps of the oxidation of carbohydrates and fatty acids. The cycle starts with acetyl-CoA, the activated form of acetate, derived from glycolysis and pyruvate oxidation for carbohydrates and from beta oxidation of fatty acids. The two-carbon acetyl group in acetyl-CoA is transferred to the four-carbon compound of oxaloacetate to form the six-carbon compound of citrate. In a series of reactions two carbons in citrate are oxidized to CO2 and the reaction pathway supplies NADH for use in the oxidative phosphorylation and other metabolic processes. The pathway also supplies important precursor metabolites including 2-oxoglutarate. At the end of the cycle the remaining four-carbon part is transformed back to oxaloacetate. According to the genome sequence data, many organisms seem to lack genes for the full cycle, but contain genes for specific segments.

Citrate cycle (TCA cycle, Krebs cycle) (module M00009, complete in this genome):
Step 1: Acetyl-CoA + Oxaloacetate <=> Citrate. Citrate + CoA <=> Acetyl-CoA + H2O + Oxaloacetate (R00351, EC 2.3.3.1). Catalysed by citrate synthase: EGM51_05085, EGM51_13955.
Step 2: Citrate <=> Isocitrate. Citrate <=> cis-Aconitate + H2O (R01325, EC 4.2.1.3). Catalysed by aconitate hydratase 2 / 2-methylisocitrate dehydratase: acnB (EGM51_13610). Then: Isocitrate <=> cis-Aconitate + H2O (R01900, EC 4.2.1.3). Catalysed by aconitate hydratase 2 / 2-methylisocitrate dehydratase: acnB. Alternatively: Citrate <=> Isocitrate (R01324, EC 4.2.1.3). Catalysed by aconitate hydratase 2 / 2-methylisocitrate dehydratase: acnB.
Step 3: Isocitrate => 2-Oxoglutarate. Isocitrate + NADP+ <=> Oxalosuccinate + NADPH + H+ (R01899, EC 1.1.1.42). Catalysed by isocitrate dehydrogenase: EGM51_01575, EGM51_04225. Then: Oxalosuccinate <=> 2-Oxoglutarate + CO2 (R00268, EC 1.1.1.42). Catalysed by isocitrate dehydrogenase: EGM51_01575, EGM51_04225. Alternatively: Isocitrate + NADP+ <=> 2-Oxoglutarate + CO2 + NADPH + H+ (R00267, EC 1.1.1.42). Catalysed by isocitrate dehydrogenase: EGM51_01575, EGM51_04225.
Step 4: 2-Oxoglutarate + Enzyme N6-(lipoyl)lysine => [Dihydrolipoyllysine-residue succinyltransferase] S-succinyldihydrolipoyllysine. Reaction R00621 then R03316 or R01700. No gene is listed for this step.
Step 5: [Dihydrolipoyllysine-residue succinyltransferase] S-succinyldihydrolipoyllysine <=> Succinyl-CoA + Enzyme N6-(dihydrolipoyl)lysine. Reaction R02570. No gene is listed for this step.
Step 6: Enzyme N6-(dihydrolipoyl)lysine <=> Enzyme N6-(lipoyl)lysine. Enzyme N6-(dihydrolipoyl)lysine + NAD+ <=> Enzyme N6-(lipoyl)lysine + NADH + H+ (R07618, EC 1.8.1.4). Catalysed by dihydrolipoyl dehydrogenase: lpdA (EGM51_09055).
Alternative to steps 4-5: 2-Oxoglutarate <=> Succinyl-CoA. 2 Reduced ferredoxin + Succinyl-CoA + CO2 + 2 H+ <=> 2 Oxidized ferredoxin + 2-Oxoglutarate + CoA (R01197, EC 1.2.7.11, 1.2.7.3). Catalysed by 2-oxoglutarate/2-oxoacid ferredoxin oxidoreductase subunit alpha: EGM51_02070; 2-oxoglutarate/2-oxoacid ferredoxin oxidoreductase subunit beta: EGM51_02065.
Step 7: Succinyl-CoA <=> Succinate. ATP + Succinate + CoA <=> ADP + Orthophosphate + Succinyl-CoA (R00405, EC 6.2.1.5). Catalysed by succinyl-CoA synthetase alpha subunit: sucD (EGM51_13960); succinyl-CoA synthetase beta subunit: EGM51_13965.
Step 8: Succinate <=> Fumarate. Quinone + Succinate <=> Hydroquinone + Fumarate (R02164, EC 1.3.5.1). Catalysed by succinate dehydrogenase flavoprotein subunit: EGM51_13975; succinate dehydrogenase iron-sulfur subunit: EGM51_13970; succinate dehydrogenase cytochrome b subunit: EGM51_13980.
Step 9: Fumarate <=> (S)-Malate. (S)-Malate <=> Fumarate + H2O (R01082, EC 4.2.1.2). Catalysed by fumarate hydratase, class I: EGM51_12065.
Step 10: (S)-Malate <=> Oxaloacetate. (S)-Malate + NAD+ <=> Oxaloacetate + NADH + H+ (R00342, EC 1.1.1.37). Catalysed by malate dehydrogenase: mdh (EGM51_14380).

Pyruvate oxidation, pyruvate => acetyl-CoA (module M00307, complete in this genome):
Step 1: Pyruvate + Thiamin diphosphate => 2-(alpha-Hydroxyethyl)thiamine diphosphate. Pyruvate + Thiamin diphosphate <=> 2-(alpha-Hydroxyethyl)thiamine diphosphate + CO2 (R00014, EC 1.2.4.1). Catalysed by pyruvate dehydrogenase E1 component: aceE (EGM51_02975).
Step 2: 2-(alpha-Hydroxyethyl)thiamine diphosphate + Enzyme N6-(lipoyl)lysine <=> [Dihydrolipoyllysine-residue acetyltransferase] S-acetyldihydrolipoyllysine + Thiamin diphosphate (R03270, EC 1.2.4.1). Catalysed by pyruvate dehydrogenase E1 component: aceE.
Step 3: [Dihydrolipoyllysine-residue acetyltransferase] S-acetyldihydrolipoyllysine <=> Acetyl-CoA + Enzyme N6-(dihydrolipoyl)lysine. Acetyl-CoA + Enzyme N6-(dihydrolipoyl)lysine <=> CoA + [Dihydrolipoyllysine-residue acetyltransferase] S-acetyldihydrolipoyllysine (R02569, EC 2.3.1.12). Catalysed by pyruvate dehydrogenase E2 component (dihydrolipoyllysine-residue acetyltransferase): EGM51_02980.
Alternative to steps 1-3: Pyruvate => Acetyl-CoA. Pyruvate + CoA + NAD+ <=> Acetyl-CoA + CO2 + NADH + H+ (R00209, EC 1.2.1.104). Catalysed by pyruvate dehydrogenase E1 component: aceE; dihydrolipoyl dehydrogenase: lpdA; pyruvate dehydrogenase E2 component (dihydrolipoyllysine-residue acetyltransferase): EGM51_02980. Alternatively: 2 Reduced ferredoxin + Acetyl-CoA + CO2 + 2 H+ <=> 2 Oxidized ferredoxin + Pyruvate + CoA (R01196, EC 1.2.7.1, 1.2.7.11). Catalysed by 2-oxoglutarate/2-oxoacid ferredoxin oxidoreductase subunit alpha: EGM51_02070; 2-oxoglutarate/2-oxoacid ferredoxin oxidoreductase subunit beta: EGM51_02065; pyruvate-ferredoxin/flavodoxin oxidoreductase: nifJ (EGM51_02670). Alternatively: Pyruvate + CoA + Oxidized flavodoxin <=> Acetyl-CoA + CO2 + Reduced flavodoxin (R10866, EC 1.2.8.1). Catalysed by pyruvate-ferredoxin/flavodoxin oxidoreductase: nifJ.
Step 4: Enzyme N6-(dihydrolipoyl)lysine <=> Enzyme N6-(lipoyl)lysine. Reaction R07618 (lpdA), as in step 6 of module M00009.

Further reactions:
Oxaloacetate => Phosphoenolpyruvate. GTP + Oxaloacetate <=> GDP + Phosphoenolpyruvate + CO2 (R00431, EC 4.1.1.32). Catalysed by phosphoenolpyruvate carboxykinase (GTP): EGM51_04330.
Oxaloacetate => Phosphoenolpyruvate. ITP + Oxaloacetate <=> IDP + Phosphoenolpyruvate + CO2 (R00726, EC 4.1.1.32). Catalysed by phosphoenolpyruvate carboxykinase (GTP): EGM51_04330.
Pyruvate => Oxaloacetate. ATP + Pyruvate + HCO3- <=> ADP + Orthophosphate + Oxaloacetate (R00344, EC 6.4.1.1). Catalysed by pyruvate carboxylase subunit B: EGM51_02325.

Compounds on the reference map, across all species:
Pyruvate; Acetyl-CoA; 2-Oxoglutarate; Oxaloacetate; Succinate; Thiamin diphosphate; Phosphoenolpyruvate; Succinyl-CoA; Fumarate; (S)-Malate; Citrate; Isocitrate; cis-Aconitate; 2-(alpha-Hydroxyethyl)thiamine diphosphate; Oxalosuccinate; 3-Carboxy-1-hydroxypropyl-ThPP; Enzyme N6-(lipoyl)lysine; Enzyme N6-(dihydrolipoyl)lysine; [Dihydrolipoyllysine-residue succinyltransferase] S-succinyldihydrolipoyllysine; [Dihydrolipoyllysine-residue acetyltransferase] S-acetyldihydrolipoyllysine

Modules complete in this genome:
Citrate cycle, first carbon oxidation, oxaloacetate => 2-oxoglutarate (M00010)
Citrate cycle, second carbon oxidation, 2-oxoglutarate => oxaloacetate (M00011)
Citrate cycle (TCA cycle, Krebs cycle) (M00009)
Pyruvate oxidation, pyruvate => acetyl-CoA (M00307)

Related pathways:
Glycolysis / Gluconeogenesis; Ascorbate and aldarate metabolism; Fatty acid biosynthesis; Fatty acid degradation; Oxidative phosphorylation; Arginine biosynthesis; Alanine, aspartate and glutamate metabolism; Valine, leucine and isoleucine degradation; Tyrosine metabolism; D-Amino acid metabolism; Glyoxylate and dicarboxylate metabolism
